A KEGG organism pathway
Organism: Providencia rustigianii (Prokaryotes > Bacteria > Enterobacteria > Providencia)
Genes are placed on KEGG's reference pathway by orthology. The organism may not use every step.

[Genes]
wecA (NCTC6933_03755): Undecaprenyl-phosphate alpha-N-acetylglucosaminyl 1-phosphate transferase [K02851; EC 2.7.8.33, 2.7.8.35]
tagA (NCTC6933_03742): Putative N-acetylmannosaminyltransferase [K02852; EC 2.4.1.180]
wecF (NCTC6933_03744): 4-alpha-L-fucosyltransferase [K12582; EC 2.4.1.325]
cysE (NCTC6933_03911): Serine acetyltransferase [K00640; EC 2.3.1.30]

This pathway is Exopolysaccharide biosynthesis - Providencia rustigianii.
KEGG pathway prj00543
Class: Metabolism > Glycan biosynthesis and metabolism
